Pathway: Biotin metabolism - Mesotoga infera
KEGG pathway minf00780
Organism: Mesotoga infera (Prokaryotes > Bacteria > Thermotogota > Mesotoga)
The steps and any description are KEGG's general ones. This genome's genes are matched to them by orthology.
Class: Metabolism > Metabolism of cofactors and vitamins

Biotin (vitamin H or vitamin B7) is the essential cofactor of biotin-dependent carboxylases, such as pyruvate carboxylase and acetyl-CoA carboxylase. Mammals cannot synthesize biotin, while in bacteria, fungi, and plants it is synthesized from pimelate thioester through different pathways. In E. coli and many organisms, pimelate thioester is derived from malonyl-ACP. The pathway starts with the methylation to malonyl-ACP methyl ester, followed by the fatty acid chain elongation cycle to form pimeloyl-ACP methyl ester, which is then demethylated to form pimeloyl-ACP. Pimeloyl-ACP is converted to biotin through the final four steps in the biotin bicyclic ring assembly, which are conserved among biotin-producing organisms. In B. subtilis, biotin is derived from pimeloyl-ACP formed by oxidative cleavage of long-chain acyl-ACPs. Some bacteria synthesize biotin from pimeloyl-CoA derived from pimelate. Biotin is covalently attached to biotin-dependent carboxylase by biotin protein ligase, also known as holocarboxylase synthase in mammals, to form an active holocarboxylase. After degradation of the biotinylated carboxylase into biocytin, it is further degraded by biotinidase to release free biotin, which is recycled in holocarboxylase synthesis. Biotin is catabolized by beta-oxidation of the valeric acid side chain or oxidation of sulfur in the heterocyclic ring.

[Pimeloyl-ACP biosynthesis, BioC-BioH pathway, malonyl-ACP => pimeloyl-ACP (module M00572, partly present)]
1. Malonyl-[acyl-carrier protein] => Malonyl-[acp] methyl ester. Reaction R09543. No gene is listed for this step.
2. Malonyl-[acp] methyl ester => 3-Ketoglutaryl-[acp] methyl ester. Malonyl-[acp] methyl ester + Malonyl-[acyl-carrier protein] <=> 3-Ketoglutaryl-[acp] methyl ester + CO2 + Acyl-carrier protein (R10115, EC 2.3.1.179). Catalysed by 3-oxoacyl-[acyl-carrier-protein] synthase II: fabF (MESINF_2082).
3. 3-Ketoglutaryl-[acp] methyl ester => 3-Hydroxyglutaryl-[acp] methyl ester. 3-Ketoglutaryl-[acp] methyl ester + NADPH + H+ <=> 3-Hydroxyglutaryl-[acp] methyl ester + NADP+ (R10116, EC 1.1.1.100). Catalysed by 3-oxoacyl-[acyl-carrier protein] reductase: fabG (MESINF_2510).
4. 3-Hydroxyglutaryl-[acp] methyl ester => Enoylglutaryl-[acp] methyl ester. 3-Hydroxyglutaryl-[acp] methyl ester <=> Enoylglutaryl-[acp] methyl ester + H2O (R10117, EC 4.2.1.59). Catalysed by 3-hydroxyacyl-[acyl-carrier-protein] dehydratase: fabZ (MESINF_2078).
5. Enoylglutaryl-[acp] methyl ester => Glutaryl-[acp] methyl ester. Reaction R10118. No gene is listed for this step.
6. Glutaryl-[acp] methyl ester => 3-Ketopimeloyl-[acp] methyl ester. Glutaryl-[acp] methyl ester + Malonyl-[acyl-carrier protein] <=> 3-Ketopimeloyl-[acp] methyl ester + CO2 + Acyl-carrier protein (R10119, EC 2.3.1.179). Catalysed by 3-oxoacyl-[acyl-carrier-protein] synthase II: fabF.
7. 3-Ketopimeloyl-[acp] methyl ester => 3-Hydroxypimeloyl-[acp] methyl ester. 3-Ketopimeloyl-[acp] methyl ester + NADPH + H+ <=> 3-Hydroxypimeloyl-[acp] methyl ester + NADP+ (R10120, EC 1.1.1.100). Catalysed by 3-oxoacyl-[acyl-carrier protein] reductase: fabG.
8. 3-Hydroxypimeloyl-[acp] methyl ester => Enoylpimeloyl-[acp] methyl ester. 3-Hydroxypimeloyl-[acp] methyl ester <=> Enoylpimeloyl-[acp] methyl ester + H2O (R10121, EC 4.2.1.59). Catalysed by 3-hydroxyacyl-[acyl-carrier-protein] dehydratase: fabZ.
9. Enoylpimeloyl-[acp] methyl ester => Pimeloyl-[acyl-carrier protein] methyl ester. Reaction R10122. No gene is listed for this step.
10. Pimeloyl-[acyl-carrier protein] methyl ester => Pimeloyl-[acyl-carrier protein]. Reaction R09725. No gene is listed for this step.

[Further reactions]
* Biotin => Biotinyl-5'-AMP. ATP + Biotin <=> Diphosphate + Biotinyl-5'-AMP (R01074, EC 6.3.4.15). Catalysed by BirA family transcriptional regulator, biotin operon repressor / biotin---[acetyl-CoA-carboxylase] ligase: MESINF_1755.
* Biotinyl-5'-AMP => Holo-[carboxylase]. Biotinyl-5'-AMP + Apo-[carboxylase] <=> AMP + Holo-[carboxylase] (R05145, EC 6.3.4.15). Catalysed by BirA family transcriptional regulator, biotin operon repressor / biotin---[acetyl-CoA-carboxylase] ligase: MESINF_1755.

[Compounds on the reference map, across all species]
L-Lysine; Urea; Biotin; 7,8-Diaminononanoate; Pimeloyl-CoA; 8-Amino-7-oxononanoate; Malonyl-[acyl-carrier protein]; Biotinyl-CoA; Dethiobiotin; Pimelate; Biocytin; Biotinyl-5'-AMP; Holo-[carboxylase]; Malonyl-[acp] methyl ester; Pimeloyl-[acyl-carrier protein]; Pimeloyl-[acyl-carrier protein] methyl ester; 3-Ketoglutaryl-[acp] methyl ester; 3-Hydroxyglutaryl-[acp] methyl ester; Enoylglutaryl-[acp] methyl ester; Glutaryl-[acp] methyl ester; 3-Ketopimeloyl-[acp] methyl ester; 3-Hydroxypimeloyl-[acp] methyl ester; Enoylpimeloyl-[acp] methyl ester; Bisnorbiotin; Tetranorbiotin; Biotin sulfoxide; Biotin sulfone; Long-chain acyl-[acyl-carrier protein]; 8-Amino-7-(carboxyamino)nonanoate

[Related pathways]
* Fatty acid biosynthesis; Lysine degradation
